Tetrahydrofolate biosynthesis in Cohnella nanjingensis

Class: Cofactor biosynthesis. Proteins placed by automatic annotation (unreviewed entries).

Sub-pathway: 2-amino-4-hydroxy-6-hydroxymethyl-7,8-dihydropteridine diphosphate from 7,8-dihydroneopterin triphosphate
Step 3 of 4: dihydroneopterin aldolase (EC 4.1.2.25). Genes: folB (H7C19_02765, A0A7X0RLC8)
  7,8-dihydroneopterin = 6-hydroxymethyl-7,8-dihydropterin + glycolaldehyde [RHEA:10540]
Step 4 of 4: 2-amino-4-hydroxy-6-hydroxymethyldihydropteridine diphosphokinase (EC 2.7.6.3). Genes: folK (H7C19_02770, A0A7X0RLB9)
  6-hydroxymethyl-7,8-dihydropterin + ATP = (7,8-dihydropterin-6-yl)methyl diphosphate + AMP + H(+) [RHEA:11412]

Sub-pathway: 7,8-dihydrofolate from 2-amino-4-hydroxy-6-hydroxymethyl-7,8-dihydropteridine diphosphate and 4-aminobenzoate
Step 1 of 2: dihydropteroate synthase (EC 2.5.1.15). Genes: folP (H7C19_02760, A0A7X0RNH7)
  (7,8-dihydropterin-6-yl)methyl diphosphate + 4-aminobenzoate = 7,8-dihydropteroate + diphosphate [RHEA:19949]

Sub-pathway: 5,6,7,8-tetrahydrofolate from 7,8-dihydrofolate
Step 1 of 1: dihydrofolate reductase (EC 1.5.1.3). Genes: H7C19_00720 (A0A7X0VDH5)
  (6S)-5,6,7,8-tetrahydrofolate + NADP(+) = 7,8-dihydrofolate + NADPH + H(+) [RHEA:15009]
